# Folate transport and metabolism - Streptomyces phaeolivaceus
KEGG pathway sphv04981
Organism: Streptomyces phaeolivaceus (Prokaryotes > Bacteria > Actinomycetota > Streptomyces)
Derived from the reference map by orthology, which does not show that the pathway is active here.
Class: Organismal Systems > Digestive system

Genes
F9278_19565: 5-formyltetrahydrofolate cyclo-ligase [K01934; EC 6.3.3.2]
F9278_00925: serine hydroxymethyltransferase [K00600; EC 2.1.2.1]
F9278_31325: glycine hydroxymethyltransferase [K00600; EC 2.1.2.1]
F9278_33850: serine hydroxymethyltransferase [K00600; EC 2.1.2.1]
F9278_34710: serine hydroxymethyltransferase [K00600; EC 2.1.2.1]
mmuM (F9278_38415): homocysteine S-methyltransferase [K00547; EC 2.1.1.10]
metH (F9278_07925): methionine synthase [K00548; EC 2.1.1.13]
